L-tryptophan biosynthesis in Phytopseudomonas straminea

Class: Amino-acid biosynthesis. Proteins placed by automatic annotation (unreviewed entries).

Sub-pathway: L-tryptophan from chorismate
Step 1 of 5: anthranilate synthase (EC 4.1.3.27). Genes: trpE (SAMN05216372_11352, A0A1I1Z103)
  chorismate + L-glutamine = anthranilate + pyruvate + L-glutamate + H(+) [RHEA:21732]
Step 2 of 5: anthranilate phosphoribosyltransferase (EC 2.4.2.18). Genes: trpD (SAMN05216372_11369, A0A1I1Z3W6)
  N-(5-phospho-beta-D-ribosyl)anthranilate + diphosphate = 5-phospho-alpha-D-ribose 1-diphosphate + anthranilate [RHEA:11768]
Step 3 of 5: phosphoribosylanthranilate isomerase (EC 5.3.1.24). Genes: trpF (SAMN05216372_102480, A0A1I1TKM6)
  N-(5-phospho-beta-D-ribosyl)anthranilate = 1-(2-carboxyphenylamino)-1-deoxy-D-ribulose 5-phosphate [RHEA:21540]
Step 4 of 5: indole-3-glycerol-phosphate synthase (EC 4.1.1.48). Genes: trpC (SAMN05216372_11370, A0A1I1Z3Y3)
  1-(2-carboxyphenylamino)-1-deoxy-D-ribulose 5-phosphate + H(+) = (1S,2R)-1-C-(indol-3-yl)glycerol 3-phosphate + CO2 + H2O [RHEA:23476]
Step 5 of 5: tryptophan synthase (EC 4.2.1.20). Genes: trpA (SAMN05216372_11084, A0A1I1YAU8), trpB (SAMN05216372_11085, A0A1I1YFH8)
  (1S,2R)-1-C-(indol-3-yl)glycerol 3-phosphate + L-serine = D-glyceraldehyde 3-phosphate + L-tryptophan + H2O [RHEA:10532]
